MapMan bin: Protein biosynthesis > ribosome biogenesis > small ribosomal subunit (SSU)
Species: Zostera marina
Database: MapMan bin assignment (PLAZA 5.0)
Identifier: 17.1.3
Parent bin: Protein biosynthesis > ribosome biogenesis
Child terms with annotated genes: Protein biosynthesis > ribosome biogenesis > small ribosomal subunit (SSU) > SSU proteome (76); Protein biosynthesis > ribosome biogenesis > small ribosomal subunit (SSU) > SSU processome (37)

Protein biosynthesis > ribosome biogenesis > small ribosomal subunit (SSU) > SSU proteome (76):
- Zosma06g11620
- Zosma04g04330
- Zosma04g17380
- Zosma04g26630
- Zosma01g37370
- Zosma05g12270
- Zosma03g05640
- Zosma04g05450
- Zosma05g32250
- Zosma05g06720
- Zosma03g18850
- Zosma04g25720
- Zosma04g02400
- Zosma01g03830
- Zosma03g28160
- Zosma04g01950
- Zosma04g14810
- Zosma03g15710
- Zosma04g06180
- Zosma05g00810
- Zosma03g29820
- Zosma01g28640
- Zosma02g19710
- Zosma03g28100
- Zosma02g15730
- Zosma06g12620
- Zosma03g25530
- Zosma04g17350
- Zosma03g02430
- Zosma06g04940
- Zosma05g08590
- Zosma03g23900
- Zosma05g05720
- Zosma1040g00020
- Zosma04g00120
- Zosma04g01560
- Zosma04g02480
- Zosma03g18480
- Zosma02g07270
- Zosma06g07690
- Zosma06g25110
- Zosma03g23400
- Zosma02g01010
- Zosma03g15680
- Zosma02g25740
- Zosma03g14210
- Zosma01g17520
- Zosma06g04180
- Zosma02g19640
- Zosma01g40640
- Zosma05g13340
- Zosma06g26990
- Zosma06g21530
- Zosma01g38700
- Zosma03g18490
- Zosma01g36750
- Zosma01g29530
- Zosma03g31450
- Zosma01g35680
- Zosma01g01410
- Zosma04g16560
- Zosma06g23240
- Zosma03g35050
- Zosma02g13010
- Zosma01g19280
- Zosma01g10380
- Zosma03g08460
- Zosma04g06150
- Zosma04g03240
- Zosma04g02410
- Zosma03g23740
- Zosma01g29500
- Zosma06g10820
- Zosma04g16410
- Zosma01g34170
- Zosma06g13210

Protein biosynthesis > ribosome biogenesis > small ribosomal subunit (SSU) > SSU processome (37):
Zosma05g04050, Zosma04g04930, Zosma03g02810, Zosma05g31490, Zosma04g08100, Zosma04g26980, Zosma03g04520, Zosma01g20580, Zosma01g06920, Zosma05g31500, Zosma03g03160, Zosma05g33080, Zosma02g13160, Zosma06g00730, Zosma01g23370, Zosma06g12600, Zosma04g19230, Zosma01g23810, Zosma04g25030, Zosma02g17720, Zosma01g07250, Zosma04g08090, Zosma03g30380, Zosma05g29090, Zosma01g30610,
Zosma13g00310, Zosma03g02230, Zosma02g11180, Zosma04g02310, Zosma06g01240, Zosma05g09910, Zosma02g06160, Zosma03g30430, Zosma04g07330, Zosma01g28210, Zosma03g15110, Zosma03g23800
